A KEGG organism pathway
Organism: Methylotuvimicrobium alcaliphilum (Prokaryotes > Bacteria > other Gammaproteobacteria > Methylotuvimicrobium)
Genes are placed on KEGG's reference pathway by orthology. The organism may not use every step.

## Reaction sequence 1
1) Acetyl-CoA <=> Acetyl phosphate. Acetyl-CoA + Orthophosphate <=> CoA + Acetyl phosphate (R00230, EC 2.3.1.8). Catalysed by phosphate acetyltransferase: pta (MEALZ_2342).
2) Acetyl phosphate <=> Acetate. ATP + Acetate <=> ADP + Acetyl phosphate (R00315, EC 2.7.2.1). Catalysed by acetate kinase: ackA (MEALZ_2853).

## Further reactions
L-Glutamate => 2-Oxoglutarate. L-Glutamate + NAD+ + H2O <=> 2-Oxoglutarate + Ammonia + NADH + H+ (R00243, EC 1.4.1.2). Catalysed by glutamate dehydrogenase: MEALZ_2210.
Taurine => 5-L-Glutamyl-taurine. (5-L-Glutamyl)-peptide + Taurine <=> Peptide + 5-L-Glutamyl-taurine (R01687, EC 2.3.2.2). Catalysed by gamma-glutamyltranspeptidase / glutathione hydrolase: ggt (MEALZ_2051), ggt (MEALZ_2903).
L-Alanine <=> Pyruvate. L-Alanine + NAD+ + H2O <=> Pyruvate + Ammonia + NADH + H+ (R00396, EC 1.4.1.1). Catalysed by alanine dehydrogenase: ald (MEALZ_0530).

The pathway described above: Taurine and hypotaurine metabolism - Methylotuvimicrobium alcaliphilum
KEGG pathway mah00430
Class: Metabolism > Metabolism of other amino acids

## Modules complete in this genome
Phosphate acetyltransferase-acetate kinase pathway, acetyl-CoA => acetate (M00579)
